Ergosterol biosynthesis in Ramularia collo-cygni

Class: Steroid metabolism. Proteins placed by automatic annotation (unreviewed entries).

Other members. Genes: RCC_01857 (A0A2D3UVA5)
